Glutathione metabolism - Thomasclavelia ramosa
KEGG pathway erm00480
Organism: Thomasclavelia ramosa (Prokaryotes > Bacteria > other Bacillota > Thomasclavelia)
The steps and any description are KEGG's general ones. This genome's genes are matched to them by orthology.
Class: Metabolism > Metabolism of other amino acids

## Reactions
- Glutathione => Glutathione disulfide. Hydrogen peroxide + 2 Glutathione <=> Glutathione disulfide + 2 H2O (R00274, EC 1.11.1.9). Catalysed by glutathione peroxidase: EYR00_12770.
- Cys-Gly => Glycine + L-Cysteine. Cys-Gly + H2O <=> L-Cysteine + Glycine (R00899, EC 3.4.11.1, 3.4.13.-). Catalysed by leucyl aminopeptidase: EYR00_01140; dipeptidase D: EYR00_03315.
- R-S-Cysteinylglycine => S-Substituted L-cysteine + Glycine. R-S-Cysteinylglycine + H2O <=> S-Substituted L-cysteine + Glycine (R04951, EC 3.4.11.1, 3.4.13.-). Catalysed by leucyl aminopeptidase: EYR00_01140; dipeptidase D: EYR00_03315.
- Putrescine => Spermidine. S-Adenosylmethioninamine + Putrescine <=> 5'-Methylthioadenosine + Spermidine (R01920, EC 2.5.1.16). Catalysed by spermidine synthase: EYR00_00650.
- Cadaverine => Aminopropylcadaverine. S-Adenosylmethioninamine + Cadaverine <=> 5'-Methylthioadenosine + Aminopropylcadaverine (R08359, EC 2.5.1.16). Catalysed by spermidine synthase: EYR00_00650.
